Pathway: Biosynthesis of various plant secondary metabolites - Thermoactinomyces vulgaris
KEGG pathway tvu00999
Organism: Thermoactinomyces vulgaris (Prokaryotes > Bacteria > Bacilli > Thermoactinomyces)
Genes are placed on KEGG's reference pathway by orthology. The organism may not use every step.
Class: Metabolism > Biosynthesis of other secondary metabolites

[Reactions]
* L-Methionine => S-Adenosyl-L-methionine. Orthophosphate + Diphosphate + S-Adenosyl-L-methionine <=> ATP + L-Methionine + H2O (R00177, EC 2.5.1.6). Catalysed by S-adenosylmethionine synthetase: AB849_005600.
* cis-beta-D-Glucosyl-2-hydroxycinnamate => cis-2-Hydroxycinnamate. cis-beta-D-Glucosyl-2-hydroxycinnamate + H2O <=> cis-2-Hydroxycinnamate + D-Glucose (R04998, EC 3.2.1.21). Catalysed by beta-glucosidase: AB849_004615.
* 3-Dehydroshikimate => 3,5-Dehydroshikimate. 3-Dehydroshikimate + NADP+ <=> 3,5-Dehydroshikimate + NADPH + H+ (R12885, EC 1.1.1.25). Catalysed by shikimate dehydrogenase: aroE (AB849_008615).
